Path2Models BMID000000140327: Phenylalanine metabolism
Organism: Acyrthosiphon pisum
10 reactions and 11 genes.
The model assigns no subsystems; reactions are grouped by the KEGG pathway of their KEGG reaction, so a group may be only a fragment of its pathway. Arrows are two-way because the pipeline did not curate directions.

reaction | equation | compartment | EC | gene rule | PMID
MNXR4257_i: L-phenylalanine carboxy-lyase (phenylethylamine-forming) | H(+) + L-phenylalanine <-> CO(2) + phenylethylamine | intracellular | 4.1.1.28, 4.1.1.53 | LOC100160466 or Ddc | -
MNXR59176_i: L-Phenylalanine:oxygen 2-oxidoreductase (decarboxylating) | dioxygen + L-phenylalanine <-> CO(2) + 2-phenylacetamide | intracellular | 1.11.1.21, 1.11.1.7 | LOC100169345 | -
MNXR32168_i: L-Phenylalanine:2-oxoglutarate aminotransferase | 2-oxoglutarate + L-phenylalanine <-> keto-phenylpyruvate + L-glutamate | intracellular | 2.6.1.1, 2.6.1.24, 2.6.1.42, 2.6.1.5, 2.6.1.57, 2.6.1.58, 2.6.1.60, 2.6.1.7, 2.6.1.9 | Got2 or Got1 | -
MNXR6704_i: Phenylpyruvate keto-enol-isomerase | keto-phenylpyruvate <-> keto-phenylpyruvate | intracellular | 5.3.2.1 | LOC100161225 or LOC100165124 | -
MNXR7121_i: L-phenylalanine:NAD+ oxidoreductase (deaminating) | H2O + NAD(+) + L-phenylalanine <-> H(+) + NADH(2-) + NH4(+) + keto-phenylpyruvate | intracellular | 1.4.1.20, 1.4.1.9 | Got2 or Got1 | -
MNXR60328_i: (S)-3-hydroxyacyl-CoA:NAD+ oxidoreductase | H(+) + NADH(2-) + 3-oxoadipyl-CoA(5-) <-> 3-hydroxyadipyl-CoA + NAD(+) | intracellular | 1.1.1.157, 1.1.1.35 | Hadh | -
MNXR60329_i: (3S)-3-hydroxyacyl-CoA hydro-lyase | H2O + 2,3-didehydroadipoyl-CoA <-> 3-hydroxyadipyl-CoA | intracellular | 4.2.1.17 | Echs1 or Mtpalpha | -
MNXR10200_i: L-Phenylalanine:oxygen oxidoreductase (deaminating) | H2O + dioxygen + L-phenylalanine <-> NH4(+) + keto-phenylpyruvate + hydrogen peroxide | intracellular | 1.4.3.2 | Got2 or Got1 | -
MNXR8072_i: L-phenylalanine:pyruvate aminotransferase | pyruvate + L-phenylalanine <-> keto-phenylpyruvate + L-alanine zwitterion | intracellular | 2.6.1.58 | Got2 or Got1 | -
MNXR4243_i: L-Phenylalanine,tetrahydrobiopterin:oxygen oxidoreductase (4-hydroxylating) | 5,6,7,8-tetrahydrobiopterin + dioxygen + L-phenylalanine <-> H2O + D-erythro-7,8-dihydrobiopterin + L-tyrosine zwitterion | intracellular | 1.14.16.1 | Hn | -